D-alanine biosynthesis in Luteimonas yindakuii

Class: Amino-acid biosynthesis. Proteins placed by automatic annotation (unreviewed entries).

Sub-pathway: D-alanine from L-alanine
Step 1 of 1: alanine racemase (EC 5.1.1.1). Genes: alr (E4582_04230, A0A4Z1R319)
  L-alanine = D-alanine [RHEA:20249]
